Cell cycle organisation > mitosis and meiosis > chromosome segregation > kinetochore proteins > NDC80 outer kinetochore complex > component NDC80
Vanilla planifolia, MapMan bin assignment (PLAZA 5.0)

Identifier: 13.3.2.3.2.1
Parent bin: Cell cycle organisation > mitosis and meiosis > chromosome segregation > kinetochore proteins > NDC80 outer kinetochore complex

Genes assigned to this bin (3):
- HPP92_025499
- HPP92_026283
- HPP92_025538
